A KEGG organism pathway
Organism: Kwoniella botswanensis (Eukaryotes > Fungi > Basidiomycetes > Tremellomycetes)
Derived from the reference map by orthology, which does not show that the pathway is active here.
Only part of this genome's gene assignments is listed here.

[Reactions]
- L-Methionine => S-Adenosyl-L-methionine. Orthophosphate + Diphosphate + S-Adenosyl-L-methionine <=> ATP + L-Methionine + H2O (R00177, EC 2.5.1.6). Catalysed by S-adenosylmethionine synthetase: L199_002537 (90013524), L199_008397 (90019381).
- cis-beta-D-Glucosyl-2-hydroxycinnamate => cis-2-Hydroxycinnamate. cis-beta-D-Glucosyl-2-hydroxycinnamate + H2O <=> cis-2-Hydroxycinnamate + D-Glucose (R04998, EC 3.2.1.21). Catalysed by beta-glucosidase: L199_004417 (90015401).

Name of this pathway: Biosynthesis of various plant secondary metabolites - Kwoniella botswanensis
KEGG pathway kbo00999
Class: Metabolism > Biosynthesis of other secondary metabolites
